One subsystem of AGORA2 Bifidobacterium longum ERR2230120, a genome-scale metabolic model of Bifidobacterium longum ERR2230120, version 2.01: 8 reactions and 4 genes.

reaction | equation | compartment | EC | gene rule | PMID
dihydrodipicolinate synthase | L-Aspartate 4-semialdehyde + Pyruvate -> 2,3-Dihydrodipicolinate + 2 H2O + H+ | cytosol | 4.3.3.7 | - | -
dihydrodipicolinate reductase (NADPH) | 2,3-Dihydrodipicolinate + H+ + NADPH -> NADP+ + 2,3,4,5-Tetrahydrodipicolinate | cytosol | 1.3.1.26 | - | -
2,3,4,5-Tetrahydrodipicolinate conversion to L-2-Amino-6-oxopimelate (spontaneous) | H2O + H+ + 2,3,4,5-Tetrahydrodipicolinate -> L-2-Amino-6-oxopimelate | cytosol | - | - | -
L-2-Amino-6-oxopimelate conversion to 2,3,4,5-Tetrahydrodipicolinate (spontaneous) | L-2-Amino-6-oxopimelate -> H2O + H+ + 2,3,4,5-Tetrahydrodipicolinate | cytosol | - | - | -
tetrahydrodipicolinate succinylase | H2O + Succinyl-CoA + 2,3,4,5-Tetrahydrodipicolinate -> CoA + N-Succinyl-2-L-amino-6-oxoheptanedioate | cytosol | 2.3.1.117 | ERR2230120.contigs.RAST.CDS.1489 | -
succinyl-diaminopimelate desuccinylase | H2O + N-Succinyl-LL-2,6-diaminoheptanedioate -> LL-2,6-Diaminoheptanedioate + Succinate | cytosol | 3.5.1.18 | ERR2230120.contigs.RAST.CDS.652 | -
diaminopimelate epimerase | LL-2,6-Diaminoheptanedioate <-> meso-2,6-Diaminoheptanedioate | cytosol | 5.1.1.7 | ERR2230120.contigs.RAST.CDS.593 | -
diaminopimelate decarboxylase | meso-2,6-Diaminoheptanedioate + H+ -> CO2 + L-lysine | cytosol | 4.1.1.20 | ERR2230120.contigs.RAST.CDS.659 | -

Genes: ERR2230120.contigs.RAST.CDS.659, ERR2230120.contigs.RAST.CDS.593, ERR2230120.contigs.RAST.CDS.652, ERR2230120.contigs.RAST.CDS.1489

Subsystem: Lysine metabolism